Organism: Brassica napus
Source: MapMan bin assignment (PLAZA 5.0)

Genes assigned to this bin (4):
A06p05190, A09p66010, C05p06240, C08p50170

MapMan bin: Cell cycle organisation > DNA replication > maturation > DNA ligase (LIG1)
Identifier: 13.2.4.3
Parent bin: Cell cycle organisation > DNA replication > maturation
